Valine, leucine and isoleucine degradation in Rhodococcus kyotonensis KB10
Subsystem of EMBL GEMs Rhodococcus kyotonensis KB10, a genome-scale metabolic model of Rhodococcus kyotonensis KB10. It holds 6 reactions and 4 genes.
The model file names no subsystems; reactions are grouped by the subsystem or pathway that their identifiers have in BiGG, VMH, KEGG or MetaCyc, so a group may be only a fragment of its pathway.

1. 3-hydroxyacyl-CoA dehydratase (3-hydroxyisobutyryl-CoA) (mitochondria), EC 4.2.1.17
   H2O + 2-Methylprop-2-enoyl-CoA -> (S)-3-Hydroxyisobutyryl-CoA  (cytosol)

2. 2 Methylprop 2 enoyl CoA  2 Methylbut 2 enoyl CoA, EC 4.2.1.17
   H2O + Trans-2-Methylbut-2-enoyl-CoA <-> (S)-3-Hydroxy-2-methylbutyryl-CoA  (cytosol)
   Genes: WP_068428371.1 or WP_084423916.1

3. 3 hydroxyacyl CoA dehydrogenase  2 Methylacetoacetyl CoA, EC 1.1.1.35
   NAD+ + (S)-3-Hydroxy-2-methylbutyryl-CoA <-> H+ + NADH + 2-Methyl-3-acetoacetyl-CoA  (cytosol)

4. 2-Methylacetyl-CoA thiolase, EC 2.3.1.9
   CoA + 2-Methyl-3-acetoacetyl-CoA -> Acetyl-CoA + Propanoyl-CoA  (cytosol)
   Genes: WP_068421092.1 or WP_068431524.1

5. 2-oxoisovalerate dehydrogenase (acylating; 3-methyl-2-oxobutanoate), EC 1.2.1.25
   3-Methyl-2-oxobutanoate + CoA + NAD+ -> CO2 + NADH + Isobutyryl-CoA  (cytosol)

6. 2-oxoisovalerate dehydrogenase (acylating; 3-methyl-2-oxopentanoate), EC 1.2.1.25
   (S)-3-Methyl-2-oxopentanoate + CoA + NAD+ -> CO2 + NADH + 2-Methylbutanoyl-CoA  (cytosol)